Purine metabolism - Rhincodon typus (whale shark)
KEGG pathway rtp00230
Organism: Rhincodon typus (whale shark) (Eukaryotes > Animals > other Vertebrates > Cartilaginous fishes)
The steps and any description are KEGG's general ones. This genome's genes are matched to them by orthology.
Class: Metabolism > Nucleotide metabolism

[De novo purine biosynthesis, PRPP + glutamine => IMP (module M00048, complete in this genome)]
1) 5-Phospho-alpha-D-ribose 1-diphosphate + L-Glutamine => 5-Phosphoribosylamine. 5-Phosphoribosylamine + Diphosphate + L-Glutamate <=> L-Glutamine + 5-Phospho-alpha-D-ribose 1-diphosphate + H2O (R01072, EC 2.4.2.14). Catalysed by amidophosphoribosyltransferase: ppat (109915469).
2) 5-Phosphoribosylamine => 5'-Phosphoribosylglycinamide. ATP + 5-Phosphoribosylamine + Glycine <=> ADP + Orthophosphate + 5'-Phosphoribosylglycinamide (R04144, EC 6.3.4.13). Catalysed by phosphoribosylamine--glycine ligase / phosphoribosylglycinamide formyltransferase / phosphoribosylformylglycinamidine cyclo-ligase: gart (109913465).
3) 5'-Phosphoribosylglycinamide => 5'-Phosphoribosyl-N-formylglycinamide. 10-Formyltetrahydrofolate + 5'-Phosphoribosylglycinamide <=> Tetrahydrofolate + 5'-Phosphoribosyl-N-formylglycinamide (R04325, EC 2.1.2.2). Catalysed by phosphoribosylamine--glycine ligase / phosphoribosylglycinamide formyltransferase / phosphoribosylformylglycinamidine cyclo-ligase: gart.
4) 5'-Phosphoribosyl-N-formylglycinamide => 2-(Formamido)-N1-(5'-phosphoribosyl)acetamidine. ATP + 5'-Phosphoribosyl-N-formylglycinamide + L-Glutamine + H2O <=> ADP + Orthophosphate + 2-(Formamido)-N1-(5'-phosphoribosyl)acetamidine + L-Glutamate (R04463, EC 6.3.5.3). Catalysed by phosphoribosylformylglycinamidine synthase: pfas (109919173).
5) 2-(Formamido)-N1-(5'-phosphoribosyl)acetamidine => Aminoimidazole ribotide. ATP + 2-(Formamido)-N1-(5'-phosphoribosyl)acetamidine <=> ADP + Orthophosphate + Aminoimidazole ribotide (R04208, EC 6.3.3.1). Catalysed by phosphoribosylamine--glycine ligase / phosphoribosylglycinamide formyltransferase / phosphoribosylformylglycinamidine cyclo-ligase: gart.
6) Aminoimidazole ribotide => 5-Carboxyamino-1-(5-phospho-D-ribosyl)imidazole. Reaction R07404. No gene is listed for this step.
7) 5-Carboxyamino-1-(5-phospho-D-ribosyl)imidazole <=> 1-(5-Phospho-D-ribosyl)-5-amino-4-imidazolecarboxylate. Reaction R07405. No gene is listed for this step.
* Alternative to steps 6-7: Aminoimidazole ribotide <=> 1-(5-Phospho-D-ribosyl)-5-amino-4-imidazolecarboxylate. 1-(5-Phospho-D-ribosyl)-5-amino-4-imidazolecarboxylate <=> Aminoimidazole ribotide + CO2 (R04209, EC 4.1.1.21). Catalysed by phosphoribosylaminoimidazole carboxylase / phosphoribosylaminoimidazole-succinocarboxamide synthase: paics (109915470).
8) 1-(5-Phospho-D-ribosyl)-5-amino-4-imidazolecarboxylate <=> 1-(5'-Phosphoribosyl)-5-amino-4-(N-succinocarboxamide)-imidazole. ATP + 1-(5-Phospho-D-ribosyl)-5-amino-4-imidazolecarboxylate + L-Aspartate <=> ADP + Orthophosphate + 1-(5'-Phosphoribosyl)-5-amino-4-(N-succinocarboxamide)-imidazole (R04591, EC 6.3.2.6). Catalysed by phosphoribosylaminoimidazole carboxylase / phosphoribosylaminoimidazole-succinocarboxamide synthase: paics.
9) 1-(5'-Phosphoribosyl)-5-amino-4-(N-succinocarboxamide)-imidazole <=> 1-(5'-Phosphoribosyl)-5-amino-4-imidazolecarboxamide. 1-(5'-Phosphoribosyl)-5-amino-4-(N-succinocarboxamide)-imidazole <=> Fumarate + 1-(5'-Phosphoribosyl)-5-amino-4-imidazolecarboxamide (R04559, EC 4.3.2.2). Catalysed by adenylosuccinate lyase: adsl (109920550).
10) 1-(5'-Phosphoribosyl)-5-amino-4-imidazolecarboxamide => 1-(5'-Phosphoribosyl)-5-formamido-4-imidazolecarboxamide. 10-Formyltetrahydrofolate + 1-(5'-Phosphoribosyl)-5-amino-4-imidazolecarboxamide <=> Tetrahydrofolate + 1-(5'-Phosphoribosyl)-5-formamido-4-imidazolecarboxamide (R04560, EC 2.1.2.3). Catalysed by phosphoribosylaminoimidazolecarboxamide formyltransferase / IMP cyclohydrolase: atic (109922004).
11) 1-(5'-Phosphoribosyl)-5-formamido-4-imidazolecarboxamide <=> IMP. IMP + H2O <=> 1-(5'-Phosphoribosyl)-5-formamido-4-imidazolecarboxamide (R01127, EC 3.5.4.10). Catalysed by phosphoribosylaminoimidazolecarboxamide formyltransferase / IMP cyclohydrolase: atic.

[Adenine ribonucleotide degradation, AMP => Urate (module M00958, complete in this genome)]
1) AMP => IMP. AMP + H2O <=> IMP + Ammonia (R00181, EC 3.5.4.6). Catalysed by AMP deaminase: ampd3a (109915745), ampd1 (109917329), 109931797.
2) IMP => Inosine. IMP + H2O <=> Inosine + Orthophosphate (R01126, EC 3.1.3.5). Catalysed by 5'-nucleotidase: 109915379, 109917191, 109920523, 109925366, 109927690; 5'-nucleotidase: nt5e (109919227).
3) From the substrate of step 1: AMP => Adenosine. AMP + H2O <=> Adenosine + Orthophosphate (R00183, EC 3.1.3.5). Catalysed by 5'-nucleotidase: 109915379, 109917191, 109920523, 109925366, 109927690; 5'-nucleotidase: nt5e.
4) Adenosine => Inosine. Adenosine + H2O <=> Inosine + Ammonia (R01560, EC 3.5.4.4). Catalysed by adenosine deaminase: ada (109927439), 109934315; purine-nucleoside/S-methyl-5'-thioadenosine phosphorylase / adenosine deaminase: lacc1 (109918112).
5) Inosine <=> Hypoxanthine. Inosine + Orthophosphate <=> Hypoxanthine + alpha-D-Ribose 1-phosphate (R01863, EC 2.4.2.1). Catalysed by purine-nucleoside phosphorylase: pnp6 (109913451), pnp4a (109916733); purine-nucleoside/S-methyl-5'-thioadenosine phosphorylase / adenosine deaminase: lacc1.
6) Hypoxanthine => Xanthine. Hypoxanthine + NAD+ + H2O <=> Xanthine + NADH + H+ (R01768, EC 1.17.1.4). Catalysed by xanthine dehydrogenase/oxidase: 109930681. Alternatively: Hypoxanthine + Oxygen + H2O <=> Xanthine + Hydrogen peroxide (R01769, EC 1.17.3.2). Catalysed by xanthine dehydrogenase/oxidase: 109930681.
7) Xanthine => Urate. Xanthine + NAD+ + H2O <=> Urate + NADH + H+ (R02103, EC 1.17.1.4). Catalysed by xanthine dehydrogenase/oxidase: 109930681. Alternatively: Xanthine + H2O + Oxygen <=> Urate + Hydrogen peroxide (R02107, EC 1.17.3.2). Catalysed by xanthine dehydrogenase/oxidase: 109930681.

[Purine degradation, xanthine => urea (module M00546, complete in this genome)]
1) Xanthine => Urate. Reaction R02103 (109930681), as in step 7 of module M00958. Alternatively: Reaction R02107 (109930681), as in step 7 of module M00958.
2) Urate => 5-Hydroxyisourate. Urate + Oxygen + H2O <=> 5-Hydroxyisourate + Hydrogen peroxide (R02106, EC 1.7.3.3). Catalysed by urate oxidase: uox (109916159).
3) 5-Hydroxyisourate => 5-Hydroxy-2-oxo-4-ureido-2,5-dihydro-1H-imidazole-5-carboxylate. 5-Hydroxyisourate + H2O <=> 5-Hydroxy-2-oxo-4-ureido-2,5-dihydro-1H-imidazole-5-carboxylate (R06601, EC 3.5.2.17). Catalysed by 5-hydroxyisourate hydrolase: 109915770.
4) 5-Hydroxy-2-oxo-4-ureido-2,5-dihydro-1H-imidazole-5-carboxylate => (S)-Allantoin. 5-Hydroxy-2-oxo-4-ureido-2,5-dihydro-1H-imidazole-5-carboxylate <=> (S)-Allantoin + CO2 (R06604, EC 4.1.1.97). Catalysed by 2-oxo-4-hydroxy-4-carboxy-5-ureidoimidazoline decarboxylase: urad (109913659).
5) (S)-Allantoin <=> Allantoate. (S)-Allantoin + H2O <=> Allantoate (R02425, EC 3.5.2.5). Catalysed by allantoinase: zgc:103559 (109917911).
6) Allantoate <=> Urea. Allantoate + H2O <=> (S)-Ureidoglycolate + Urea (R02422, EC 3.5.3.4). Catalysed by allantoicase: allc (109917044).

[Adenine ribonucleotide biosynthesis, IMP => ADP,ATP (module M00049, complete in this genome)]
1) IMP => N6-(1,2-Dicarboxyethyl)-AMP. GTP + IMP + L-Aspartate <=> GDP + Orthophosphate + N6-(1,2-Dicarboxyethyl)-AMP (R01135, EC 6.3.4.4). Catalysed by adenylosuccinate synthase: adss1 (109915957), 109922595, 109939021.
2) N6-(1,2-Dicarboxyethyl)-AMP => AMP. N6-(1,2-Dicarboxyethyl)-AMP <=> Fumarate + AMP (R01083, EC 4.3.2.2). Catalysed by adenylosuccinate lyase: adsl.
3) AMP <=> ADP. ATP + AMP <=> 2 ADP (R00127, EC 2.7.4.3). Catalysed by adenylate kinase: ak7b (109911153), ak1 (109920268), ak5 (109922015), 109923798, ak2 (109928598). Alternatively: Nucleoside triphosphate + AMP <=> NDP + ADP (R00333, EC 2.7.4.10). Catalysed by nucleoside-triphosphate--adenylate kinase: ak3 (109920018).
4) ADP <=> ATP. ATP + NDP <=> ADP + Nucleoside triphosphate (R00331, EC 2.7.4.6). Catalysed by nucleoside-diphosphate kinase: nme3 (109915595), 109917651, nme4 (109928656), 109932516.

[Guanine ribonucleotide biosynthesis, IMP => GDP,GTP (module M00050, complete in this genome)]
1) IMP => Xanthosine 5'-phosphate. IMP + NAD+ + H2O <=> Xanthosine 5'-phosphate + NADH + H+ (R01130, EC 1.1.1.205). Catalysed by IMP dehydrogenase: 109921137, 109926425.
2) Xanthosine 5'-phosphate => GMP. ATP + Xanthosine 5'-phosphate + Ammonia <=> AMP + Diphosphate + GMP (R01230, EC 6.3.5.2). Catalysed by GMP synthase (glutamine-hydrolysing): gmps (109933556). Alternatively: ATP + Xanthosine 5'-phosphate + L-Glutamine + H2O <=> AMP + Diphosphate + GMP + L-Glutamate (R01231, EC 6.3.5.2). Catalysed by GMP synthase (glutamine-hydrolysing): gmps.
3) GMP <=> GDP. ATP + GMP <=> ADP + GDP (R00332, EC 2.7.4.8). Catalysed by guanylate kinase: 109933309.
4) GDP <=> GTP. ATP + GDP <=> ADP + GTP (R00330, EC 2.7.4.6). Catalysed by nucleoside-diphosphate kinase: nme3, 109917651, nme4, 109932516.

[Guanine ribonucleotide degradation, GMP => Urate (module M00959, complete in this genome)]
1) GMP => Guanosine. GMP + H2O <=> Guanosine + Orthophosphate (R01227, EC 3.1.3.5). Catalysed by 5'-nucleotidase: 109915379, 109917191, 109920523, 109925366, 109927690; 5'-nucleotidase: nt5e.
2) Guanosine <=> Guanine. Guanosine + Orthophosphate <=> Guanine + alpha-D-Ribose 1-phosphate (R02147, EC 2.4.2.1). Catalysed by purine-nucleoside phosphorylase: pnp6, pnp4a; purine-nucleoside/S-methyl-5'-thioadenosine phosphorylase / adenosine deaminase: lacc1.
3) Guanine => Xanthine. Guanine + H2O <=> Xanthine + Ammonia (R01676, EC 3.5.4.3). Catalysed by guanine deaminase: 109913888.
4) Xanthine => Urate. Reaction R02103 (109930681), as in step 7 of module M00958. Alternatively: Reaction R02107 (109930681), as in step 7 of module M00958.

[Deoxyribonucleotide biosynthesis, ADP/GDP/CDP/UDP => dATP/dGTP/dCTP/dUTP (module M00053, complete in this genome)]
1) ADP => dADP. dADP + Thioredoxin disulfide + H2O <=> Thioredoxin + ADP (R02017, EC 1.17.4.1). Catalysed by ribonucleoside-diphosphate reductase subunit M1: rrm1 (109936713); ribonucleoside-diphosphate reductase subunit M2: rrm2l (109915267), 109921474.
2) dADP <=> dATP. ATP + dADP <=> ADP + dATP (R01137, EC 2.7.4.6). Catalysed by nucleoside-diphosphate kinase: nme3, 109917651, nme4, 109932516.
3) New starting compound: GDP => dGDP. dGDP + Thioredoxin disulfide + H2O <=> GDP + Thioredoxin (R02019, EC 1.17.4.1). Catalysed by ribonucleoside-diphosphate reductase subunit M1: rrm1; ribonucleoside-diphosphate reductase subunit M2: rrm2l, 109921474.
4) dGDP <=> dGTP. ATP + dGDP <=> ADP + dGTP (R01857, EC 2.7.4.6). Catalysed by nucleoside-diphosphate kinase: nme3, 109917651, nme4, 109932516.
5) New starting compound: CDP => dCDP. dCDP + Thioredoxin disulfide + H2O <=> Thioredoxin + CDP (R02024, EC 1.17.4.1). Catalysed by ribonucleoside-diphosphate reductase subunit M1: rrm1; ribonucleoside-diphosphate reductase subunit M2: rrm2l, 109921474.
6) dCDP => dCTP. ATP + dCDP <=> ADP + dCTP (R02326, EC 2.7.4.6). Catalysed by nucleoside-diphosphate kinase: nme3, 109917651, nme4, 109932516.
7) New starting compound: UDP => dUDP. dUDP + Thioredoxin disulfide + H2O <=> Thioredoxin + UDP (R02018, EC 1.17.4.1). Catalysed by ribonucleoside-diphosphate reductase subunit M1: rrm1; ribonucleoside-diphosphate reductase subunit M2: rrm2l, 109921474.
8) dUDP => dUTP. ATP + dUDP <=> ADP + dUTP (R02331, EC 2.7.4.6). Catalysed by nucleoside-diphosphate kinase: nme3, 109917651, nme4, 109932516.

[Further reactions]
* D-Ribose 5-phosphate => 5-Phospho-alpha-D-ribose 1-diphosphate. ATP + D-Ribose 5-phosphate <=> AMP + 5-Phospho-alpha-D-ribose 1-diphosphate (R01049, EC 2.7.6.1). Catalysed by ribose-phosphate pyrophosphokinase: prps1b (109915402), 109920625.
* 1-(5'-Phosphoribosyl)-5-amino-4-imidazolecarboxamide <=> 5-Amino-4-imidazolecarboxyamide. 1-(5'-Phosphoribosyl)-5-amino-4-imidazolecarboxamide + Diphosphate <=> 5-Amino-4-imidazolecarboxyamide + 5-Phospho-alpha-D-ribose 1-diphosphate (R04378, EC 2.4.2.7). Catalysed by adenine phosphoribosyltransferase: aprt (109919498).
* Hypoxanthine => IMP. IMP + Diphosphate <=> Hypoxanthine + 5-Phospho-alpha-D-ribose 1-diphosphate (R01132, EC 2.4.2.8). Catalysed by hypoxanthine phosphoribosyltransferase: 109917861, hprt1 (109924228).
* Adenine <=> Deoxyadenosine. Deoxyadenosine + Orthophosphate <=> Adenine + 2-Deoxy-D-ribose 1-phosphate (R02557, EC 2.4.2.1). Catalysed by purine-nucleoside phosphorylase: pnp6, pnp4a.
* Deoxyadenosine => dAMP. ATP + Deoxyadenosine <=> ADP + dAMP (R02089, EC 2.7.1.76). Catalysed by deoxycitidine/deoxyadenosine/deoxyguanosine kinase: zgc:110540 (109932976).
* dAMP <=> dADP. ATP + dAMP <=> ADP + dADP (R01547, EC 2.7.4.3). Catalysed by adenylate kinase: ak7b, ak1, ak5, 109923798, ak2.
* dAMP <=> Deoxyadenosine. dAMP + H2O <=> Deoxyadenosine + Orthophosphate (R02088, EC 3.1.3.5, 3.1.3.89). Catalysed by 5'-nucleotidase: 109915379, 109917191, 109920523, 109925366, 109927690; 5'-deoxynucleotidase: hddc2 (109928143); 5'-nucleotidase: nt5e.
* Deoxyadenosine => Deoxyinosine. Deoxyadenosine + H2O <=> Deoxyinosine + Ammonia (R02556, EC 3.5.4.4). Catalysed by adenosine deaminase: ada, 109934315.
* Deoxyinosine <=> Hypoxanthine. Deoxyinosine + Orthophosphate <=> Hypoxanthine + 2-Deoxy-D-ribose 1-phosphate (R02748, EC 2.4.2.1). Catalysed by purine-nucleoside phosphorylase: pnp6, pnp4a.
* Adenine => 8-Hydroxyadenine. Adenine + NAD+ + H2O <=> 8-Hydroxyadenine + NADH + H+ (R12987, EC 1.17.1.4). Catalysed by xanthine dehydrogenase/oxidase: 109930681.
* 8-Hydroxyadenine => 2,8-Dihydroxyadenine. 8-Hydroxyadenine + NAD+ + H2O <=> 2,8-Dihydroxyadenine + NADH + H+ (R12988, EC 1.17.1.4). Catalysed by xanthine dehydrogenase/oxidase: 109930681.
* 8-Hydroxyadenine => 2,8-Dihydroxyadenine. 8-Hydroxyadenine + H2O + Oxygen <=> 2,8-Dihydroxyadenine + Hydrogen peroxide (R12990, EC 1.17.3.2). Catalysed by xanthine dehydrogenase/oxidase: 109930681.
* Adenine => 8-Hydroxyadenine. Adenine + H2O + Oxygen <=> 8-Hydroxyadenine + Hydrogen peroxide (R12989, EC 1.17.3.2). Catalysed by xanthine dehydrogenase/oxidase: 109930681.
* AMP <=> Adenine. AMP + Diphosphate <=> Adenine + 5-Phospho-alpha-D-ribose 1-diphosphate (R00190, EC 2.4.2.7). Catalysed by adenine phosphoribosyltransferase: aprt.
* Adenosine <=> AMP. ATP + Adenosine <=> ADP + AMP (R00185, EC 2.7.1.20). Catalysed by adenosine kinase: 109936756.
* Adenosine <=> Adenine. Adenosine + Orthophosphate <=> Adenine + alpha-D-Ribose 1-phosphate (R01561, EC 2.4.2.1). Catalysed by purine-nucleoside phosphorylase: pnp6, pnp4a; purine-nucleoside/S-methyl-5'-thioadenosine phosphorylase / adenosine deaminase: lacc1.
* Xanthine => Xanthosine 5'-phosphate. Xanthosine 5'-phosphate + Diphosphate <=> Xanthine + 5-Phospho-alpha-D-ribose 1-diphosphate (R02142, EC 2.4.2.8). Catalysed by hypoxanthine phosphoribosyltransferase: 109917861, hprt1.
* Xanthosine 5'-phosphate => Xanthosine. Xanthosine 5'-phosphate + H2O <=> Xanthosine + Orthophosphate (R02719, EC 3.1.3.5). Catalysed by 5'-nucleotidase: 109915379, 109917191, 109920523, 109925366, 109927690; 5'-nucleotidase: nt5e.
* Xanthosine <=> Xanthine. Xanthosine + Orthophosphate <=> Xanthine + alpha-D-Ribose 1-phosphate (R02297, EC 2.4.2.1). Catalysed by purine-nucleoside phosphorylase: pnp6, pnp4a.
* ADP => AMP. ADP + H2O <=> AMP + Orthophosphate (R00122, EC 3.6.1.5). Catalysed by apyrase: entpd3 (109910493), entpd1 (109912690), 109913361.
* P1,P4-Bis(5'-adenosyl)tetraphosphate => ATP. P1,P4-Bis(5'-adenosyl)tetraphosphate + H2O <=> ATP + AMP (R00184, EC 3.6.1.17). Catalysed by bis(5'-nucleosidyl)-tetraphosphatase: nudt2 (109934791).
* ATP => ADP. ATP + H2O <=> ADP + Orthophosphate (R00086, EC 3.6.1.15, 3.6.1.5). Catalysed by apyrase: entpd3, entpd1, 109913361; nucleoside-triphosphatase: ntpcr (109926990).
* ATP => AMP. ATP + H2O <=> AMP + Diphosphate (R00087, EC 3.6.1.9). Catalysed by ectonucleotide pyrophosphatase/phosphodiesterase family member 1/3: 109919650, 109933524.
* ATP => 3',5'-Cyclic AMP. ATP <=> 3',5'-Cyclic AMP + Diphosphate (R00089, EC 4.6.1.1). Catalysed by adenylate cyclase 1: adcy1a (109910491); adenylate cyclase 2: adcy2b (109920424); adenylate cyclase 3: adcy3a (109935189); adenylate cyclase 7: adcy7 (109935305); adenylate cyclase 8: adcy8 (109914598); adenylate cyclase 10: 109914308.
* 3',5'-Cyclic AMP => AMP. 3',5'-Cyclic AMP + H2O <=> AMP (R00191, EC 3.1.4.17, 3.1.4.53). Catalysed by cAMP-specific phosphodiesterase 4: pde4ba (109914419), 109924802; cGMP-inhibited 3',5'-cyclic phosphodiesterase B: pde3b (109926977); dual 3',5'-cyclic-AMP and -GMP phosphodiesterase 11: 109932547, pde11al (109934321); calcium/calmodulin-dependent 3',5'-cyclic nucleotide phosphodiesterase: pde1a (109937619); high affinity cAMP-specific 3',5'-cyclic phosphodiesterase 7: 109935077, pde7a (109937477); high affinity cAMP-specific and IBMX-insensitive 3',5'-cyclic phosphodiesterase 8: pde8a (109914140), pde8b (109932000); cAMP and cAMP-inhibited cGMP 3',5'-cyclic phosphodiesterase 10: pde10a (109910905); cGMP-inhibited 3',5'-cyclic phosphodiesterase A: pde3a (109936807).
* GMP => IMP. IMP + Ammonia + NADP+ <=> GMP + NADPH + H+ (R01134, EC 1.7.1.7). Catalysed by GMP reductase: 109925431, 109931158.
* Guanine => GMP. GMP + Diphosphate <=> Guanine + 5-Phospho-alpha-D-ribose 1-diphosphate (R01229, EC 2.4.2.8). Catalysed by hypoxanthine phosphoribosyltransferase: 109917861, hprt1.
* GDP => GMP. GDP + H2O <=> GMP + Orthophosphate (R00328, EC 3.6.1.5, 3.6.1.6). Catalysed by apyrase: entpd3, entpd1, 109913361; ectonucleoside triphosphate diphosphohydrolase 5/6: entpd6 (109918689); soluble calcium-activated nucleotidase 1: 109931464; ectonucleoside triphosphate diphosphohydrolase 4: entpd4 (109923459), 109923666.
* dGTP => dGMP. dGTP + H2O <=> dGMP + Diphosphate (R01855, EC 3.6.1.-). Catalysed by XTP/dITP diphosphohydrolase: itpa (109919031).
* dGMP <=> Deoxyguanosine. dGMP + H2O <=> Deoxyguanosine + Orthophosphate (R01968, EC 3.1.3.5, 3.1.3.89). Catalysed by 5'-nucleotidase: 109915379, 109917191, 109920523, 109925366, 109927690; 5'-deoxynucleotidase: hddc2; 5'-nucleotidase: nt5e.
* Deoxyguanosine <=> dGMP. ATP + Deoxyguanosine <=> ADP + dGMP (R01967, EC 2.7.1.113). Catalysed by deoxycitidine/deoxyadenosine/deoxyguanosine kinase: zgc:110540.
* dGMP <=> dGDP. ATP + dGMP <=> ADP + dGDP (R02090, EC 2.7.4.8). Catalysed by guanylate kinase: 109933309.
* N6-Succino-2-amino-2'-deoxyadenylate => dZMP. N6-Succino-2-amino-2'-deoxyadenylate <=> dZMP + Fumarate (R12851, EC 4.3.2.2). Catalysed by adenylosuccinate lyase: adsl.
* dZMP => dZDP. dZMP + ATP <=> dZDP + ADP (R12852, EC 2.7.4.8). Catalysed by guanylate kinase: 109933309.
* dZDP => dZTP. dZDP + ATP <=> dZTP + ADP (R12853, EC 2.7.4.6). Catalysed by nucleoside-diphosphate kinase: nme3, 109917651, nme4, 109932516.
* Deoxyguanosine <=> Guanine. Deoxyguanosine + Orthophosphate <=> Guanine + 2-Deoxy-D-ribose 1-phosphate (R01969, EC 2.4.2.1). Catalysed by purine-nucleoside phosphorylase: pnp6, pnp4a.
* GTP => GDP. GTP + H2O <=> GDP + Orthophosphate (R00335, EC 3.6.1.5). Catalysed by apyrase: entpd3, entpd1, 109913361.
* GTP => GMP. GTP + H2O <=> GMP + Diphosphate (R00426, EC 3.6.1.9). Catalysed by ectonucleotide pyrophosphatase/phosphodiesterase family member 1/3: 109919650, 109933524.
* Guanosine 3'-diphosphate 5'-triphosphate <=> Guanosine 3',5'-bis(diphosphate). Guanosine 3'-diphosphate 5'-triphosphate + H2O <=> Guanosine 3',5'-bis(diphosphate) + Orthophosphate (R03409, EC 3.6.1.11). Catalysed by exopolyphosphatase: prune1 (109917351).
* Guanosine 3',5'-bis(diphosphate) <=> GDP. Guanosine 3',5'-bis(diphosphate) + H2O <=> GDP + Diphosphate (R00336, EC 3.1.7.2). Catalysed by guanosine-3',5'-bis(diphosphate) 3'-pyrophosphohydrolase: hddc3 (109927394).
* GTP => 3',5'-Cyclic GMP. GTP <=> 3',5'-Cyclic GMP + Diphosphate (R00434, EC 4.6.1.1, 4.6.1.2). Catalysed by guanylate cyclase, other: 109937490; adenylate cyclase 1: adcy1a; adenylate cyclase 2: adcy2b; adenylate cyclase 3: adcy3a; adenylate cyclase 7: adcy7; adenylate cyclase 8: adcy8; adenylate cyclase 10: 109914308; guanylate cyclase soluble subunit alpha: gucy1a2 (109917681); guanylate cyclase soluble subunit beta: gucy1b1 (109916460), 109917017; heat-stable enterotoxin receptor: 109919097; guanylate cyclase 2F: gucy2f (109920409), 109931641; atrial natriuretic peptide receptor 2: 109926963, npr2 (109927210); guanylate cyclase 2G: gucy2g (109939047).
* 3',5'-Cyclic GMP => GMP. 3',5'-Cyclic GMP + H2O <=> GMP (R01234, EC 3.1.4.17, 3.1.4.35). Catalysed by cGMP-inhibited 3',5'-cyclic phosphodiesterase B: pde3b; dual 3',5'-cyclic-AMP and -GMP phosphodiesterase 11: 109932547, pde11al; calcium/calmodulin-dependent 3',5'-cyclic nucleotide phosphodiesterase: pde1a; rod cGMP-specific 3',5'-cyclic phosphodiesterase subunit beta: 109933353; cone cGMP-specific 3',5'-cyclic phosphodiesterase subunit alpha': pde6c (109918836); retinal rod rhodopsin-sensitive cGMP 3',5'-cyclic phosphodiesterase subunit delta: pde6d (109933621); retinal rod rhodopsin-sensitive cGMP 3',5'-cyclic phosphodiesterase subunit gamma: pde6gb (109913421); high affinity cGMP-specific 3',5'-cyclic phosphodiesterase 9: si:dkey-219c10.4 (109926774), pde9ab (109936435); cGMP-specific 3',5'-cyclic phosphodiesterase: pde5ab (109918218); cAMP and cAMP-inhibited cGMP 3',5'-cyclic phosphodiesterase 10: pde10a; cGMP-inhibited 3',5'-cyclic phosphodiesterase A: pde3a.
* GTP => P1,P4-Bis(5'-guanosyl) tetraphosphate. P1,P4-Bis(5'-guanosyl) tetraphosphate + H2O <=> GTP + GMP (R01232, EC 3.6.1.17). Catalysed by bis(5'-nucleosidyl)-tetraphosphatase: nudt2.
* P1,P3-Bis(5'-adenosyl) triphosphate => ADP. P1,P3-Bis(5'-adenosyl) triphosphate + H2O <=> ADP + AMP (R00187, EC 3.6.1.29). Catalysed by ectonucleotide pyrophosphatase/phosphodiesterase family member 4: enpp4 (109911950).
* ITP => IDP. ITP + H2O <=> IDP + Orthophosphate (R00719, EC 3.6.1.5). Catalysed by apyrase: entpd3, entpd1, 109913361.
* IDP <=> ITP. ATP + IDP <=> ADP + ITP (R00722, EC 2.7.4.6). Catalysed by nucleoside-diphosphate kinase: nme3, 109917651, nme4, 109932516.
* ITP => IMP. ITP + H2O <=> IMP + Diphosphate (R00720, EC 3.6.1.66). Catalysed by XTP/dITP diphosphohydrolase: itpa.
* IDP => IMP. IDP + H2O <=> IMP + Orthophosphate (R00961, EC 3.6.1.5, 3.6.1.6, 3.6.1.64). Catalysed by apyrase: entpd3, entpd1, 109913361; ectonucleoside triphosphate diphosphohydrolase 5/6: entpd6; soluble calcium-activated nucleotidase 1: 109931464; ectonucleoside triphosphate diphosphohydrolase 4: entpd4, 109923666; U8 snoRNA-decapping enzyme: zgc:103759 (125488267).
* ADP-ribose => D-Ribose 5-phosphate. ADP-ribose + H2O <=> AMP + D-Ribose 5-phosphate (R01054, EC 3.6.1.13, 3.6.1.53). Catalysed by manganese-dependent ADP-ribose/CDP-alcohol diphosphatase: 109912985, 109912988; ADP-ribose diphosphatase / 8-oxo-dGDP phosphatase / ADP-D-ribose pyrophosphorylase: nudt5 (109929693); ADP-ribose diphosphatase: 109926705, 109938468.
* alpha-D-Ribose 1-phosphate <=> D-Ribose 5-phosphate (R01057, EC 5.4.2.2, 5.4.2.7). Catalysed by phosphoglucomutase: pgm1 (109913169); phosphoglucomutase / phosphopentomutase: 109916877.
* P1,P4-Bis(5'-xanthosyl) tetraphosphate => XTP. P1,P4-Bis(5'-xanthosyl) tetraphosphate + H2O <=> XTP + Xanthosine 5'-phosphate (R02805, EC 3.6.1.17). Catalysed by bis(5'-nucleosidyl)-tetraphosphatase: nudt2.
* XTP => Xanthosine 5'-phosphate. XTP + H2O <=> Xanthosine 5'-phosphate + Diphosphate (R02720, EC 3.6.1.66). Catalysed by XTP/dITP diphosphohydrolase: itpa.
* dIDP <=> dITP. ATP + dIDP <=> ADP + dITP (R03530, EC 2.7.4.6). Catalysed by nucleoside-diphosphate kinase: nme3, 109917651, nme4, 109932516.
* dITP => 2'-Deoxyinosine 5'-phosphate. dITP + H2O <=> 2'-Deoxyinosine 5'-phosphate + Diphosphate (R03531, EC 3.6.1.66). Catalysed by XTP/dITP diphosphohydrolase: itpa.
* dIDP => 2'-Deoxyinosine 5'-phosphate. dIDP + H2O <=> 2'-Deoxyinosine 5'-phosphate + Orthophosphate (R10235, EC 3.6.1.64). Catalysed by U8 snoRNA-decapping enzyme: zgc:103759.
* Sulfate => Adenylyl sulfate. ATP + Sulfate <=> Diphosphate + Adenylyl sulfate (R00529, EC 2.7.7.4). Catalysed by 3'-phosphoadenosine 5'-phosphosulfate synthase: 109911865, papss1 (109933623).
* Adenylyl sulfate => 3'-Phosphoadenylyl sulfate. ATP + Adenylyl sulfate <=> ADP + 3'-Phosphoadenylyl sulfate (R00509, EC 2.7.1.25). Catalysed by 3'-phosphoadenosine 5'-phosphosulfate synthase: 109911865, papss1.

[Modules complete in this genome]
* De novo purine biosynthesis, PRPP + glutamine => IMP (M00048)
* Adenine ribonucleotide biosynthesis, IMP => ADP,ATP (M00049)
* Guanine ribonucleotide biosynthesis, IMP => GDP,GTP (M00050)
* Deoxyribonucleotide biosynthesis, ADP/GDP/CDP/UDP => dATP/dGTP/dCTP/dUTP (M00053)
* PRPP biosynthesis, ribose-5P => PRPP (M00005)
* Purine degradation, xanthine => urea (M00546)
* Guanine ribonucleotide degradation, GMP => Urate (M00959)
* Adenine ribonucleotide degradation, AMP => Urate (M00958)
